ecYeastGEM (ecModels, model): Reactions with no subsystem (part 3 of 23)
Organism: Saccharomyces cerevisiae S288C
4361 reactions and 1138 genes.

392. Cytochrome c lysine N-methyltransferase 1 (EC 2.1.1.59) (No1) (r_4192No1)
   S-adenosyl-L-methionine + [cytochrome c]-L-lysine + 1.4686 prot_P38818 => H+ + S-adenosyl-L-homocysteine + [cytochrome c]-N6-methyl-L-lysine  (cytoplasm)
   Genes: CTM1 [YHR109W]

393. S-Adenosyl-L-methionine:protein-C-terminal-S-farnesyl-L-cysteine O-methyltransferase (No1) (r_4233No1)
   S-adenosyl-L-methionine + Protein C-terminal S-farnesyl-L-cysteine + 0.00022222 prot_P32584 => S-adenosyl-L-homocysteine + Protein C-terminal S-farnesyl-L-cysteine methyl ester  (cytoplasm)
   Genes: STE14 [YDR410C]

394. S-adenosyl-L-methionine:carnosine N-methyltransferase (No1) (r_4312No1)
   S-adenosyl-L-methionine + carnosine + 0.0035613 prot_P53934 => H+ + S-adenosyl-L-homocysteine + anserine  (cytoplasm)
   Genes: YNL092W

395. S-Adenosyl-L-methionine:histone-L-lysine N6-methyltransferase (arm) (arm_r_4193)
   S-adenosyl-L-methionine + L-lysine-[histone] => pmet_r_4193  (nucleus)
   Genes: SET1 [YHR119W] or DOT1 [YDR440W] or SET2 [YJL168C]

396. S-Adenosyl-L-methionine:histone-L-lysine N6-methyltransferase (No1) (r_4193No1)
   pmet_r_4193 [nucleus] + 0.0073099 prot_P38827 [cytoplasm] => H+ [nucleus] + S-adenosyl-L-homocysteine [nucleus] + N6-methyl-L-lysine-[histone] [nucleus]
   Genes: SET1 [YHR119W]

397. S-Adenosyl-L-methionine:histone-L-lysine N6-methyltransferase (reversible) (arm) (arm_r_4193_REV)
   H+ + S-adenosyl-L-homocysteine + N6-methyl-L-lysine-[histone] => pmet_r_4193_REV  (nucleus)
   Genes: SET1 [YHR119W] or DOT1 [YDR440W] or SET2 [YJL168C]

398. S-Adenosyl-L-methionine:histone-L-lysine N6-methyltransferase (reversible) (No1) (r_4193_REVNo1)
   0.0073099 prot_P38827 [cytoplasm] + pmet_r_4193_REV [nucleus] => S-adenosyl-L-methionine [nucleus] + L-lysine-[histone] [nucleus]
   Genes: SET1 [YHR119W]

399. S-Adenosyl-L-methionine:histone-L-lysine N6-methyltransferase (reversible) (No2) (r_4193_REVNo2)
   0.0073099 prot_Q04089 [cytoplasm] + pmet_r_4193_REV [nucleus] => S-adenosyl-L-methionine [nucleus] + L-lysine-[histone] [nucleus]
   Genes: DOT1 [YDR440W]

400. S-Adenosyl-L-methionine:histone-L-lysine N6-methyltransferase (reversible) (No3) (r_4193_REVNo3)
   0.0073099 prot_P46995 [cytoplasm] + pmet_r_4193_REV [nucleus] => S-adenosyl-L-methionine [nucleus] + L-lysine-[histone] [nucleus]
   Genes: SET2 [YJL168C]

401. S-Adenosyl-L-methionine:histone-L-lysine N6-methyltransferase (No2) (r_4193No2)
   pmet_r_4193 [nucleus] + 0.0073099 prot_Q04089 [cytoplasm] => H+ [nucleus] + S-adenosyl-L-homocysteine [nucleus] + N6-methyl-L-lysine-[histone] [nucleus]
   Genes: DOT1 [YDR440W]

402. S-Adenosyl-L-methionine:histone-L-lysine N6-methyltransferase (No3) (r_4193No3)
   pmet_r_4193 [nucleus] + 0.0073099 prot_P46995 [cytoplasm] => H+ [nucleus] + S-adenosyl-L-homocysteine [nucleus] + N6-methyl-L-lysine-[histone] [nucleus]
   Genes: SET2 [YJL168C]

403. protein N6-(octanoyl)lysine:sulfur sulfurtransferase (No1) (r_4323No1)
   2 S-adenosyl-L-methionine [mitochondrion] + Protein N6-(octanoyl)lysine [mitochondrion] + 2 Sulfur donor [mitochondrion] + 2.0261e-06 prot_P32875 [cytoplasm] => 2 L-methionine [mitochondrion] + Protein N6-(lipoyl)lysine [mitochondrion] + 2 5'-Deoxyadenosine [mitochondrion]
   Genes: LIP5 [YOR196C]

404. methionine transport (r_1935)
   L-methionine [mitochondrion] => L-methionine [cytoplasm]
   Genes: GNP1 [YDR508C]

405. protein N6-(octanoyl)lysine:sulfur sulfurtransferase (reversible) (No1) (r_4323_REVNo1)
   2 L-methionine [mitochondrion] + Protein N6-(lipoyl)lysine [mitochondrion] + 2 5'-Deoxyadenosine [mitochondrion] + 2.0261e-06 prot_P32875 [cytoplasm] => 2 S-adenosyl-L-methionine [mitochondrion] + Protein N6-(octanoyl)lysine [mitochondrion] + 2 Sulfur donor [mitochondrion]
   Genes: LIP5 [YOR196C]

406. octanoyl-[acp]:sulfur sulfurtransferase (No1) (r_4324No1)
   octanoyl-ACP [mitochondrion] + 2 S-adenosyl-L-methionine [mitochondrion] + 2 Sulfur donor [mitochondrion] + 2.0261e-06 prot_P32875 [cytoplasm] => 2 L-methionine [mitochondrion] + Lipoyl-[acp] [mitochondrion] + 2 5'-Deoxyadenosine [mitochondrion]
   Genes: LIP5 [YOR196C]

407. octanoyl-[acp]:sulfur sulfurtransferase (reversible) (No1) (r_4324_REVNo1)
   2 L-methionine [mitochondrion] + Lipoyl-[acp] [mitochondrion] + 2 5'-Deoxyadenosine [mitochondrion] + 2.0261e-06 prot_P32875 [cytoplasm] => octanoyl-ACP [mitochondrion] + 2 S-adenosyl-L-methionine [mitochondrion] + 2 Sulfur donor [mitochondrion]
   Genes: LIP5 [YOR196C]

408. octanoyl-[acp]:protein N6-octanoyltransferase (No1) (r_4280No1)
   octanoyl-ACP [mitochondrion] + Apoprotein [mitochondrion] + 0.0013889 prot_Q06005 [cytoplasm] => ACP1 [mitochondrion] + Protein N6-(octanoyl)lysine [mitochondrion]
   Genes: LIP2 [YLR239C]

409. octanoyl-[acp]:protein N6-octanoyltransferase (reversible) (No1) (r_4280_REVNo1)
   ACP1 [mitochondrion] + Protein N6-(octanoyl)lysine [mitochondrion] + 0.0013889 prot_Q06005 [cytoplasm] => octanoyl-ACP [mitochondrion] + Apoprotein [mitochondrion]
   Genes: LIP2 [YLR239C]

410. lipoyl-[acp]:protein N6-lipoyltransferase (No1) (r_4281No1)
   Apoprotein [mitochondrion] + Lipoyl-[acp] [mitochondrion] + 0.0013889 prot_Q06005 [cytoplasm] => ACP1 [mitochondrion] + Protein N6-(lipoyl)lysine [mitochondrion]
   Genes: LIP2 [YLR239C]

411. lipoyl-[acp]:protein N6-lipoyltransferase (reversible) (No1) (r_4281_REVNo1)
   ACP1 [mitochondrion] + Protein N6-(lipoyl)lysine [mitochondrion] + 0.0013889 prot_Q06005 [cytoplasm] => Apoprotein [mitochondrion] + Lipoyl-[acp] [mitochondrion]
   Genes: LIP2 [YLR239C]

412. Deaminated glutathione amidase (dGSH amidase) (EC 3.5.1.-) (Nitrilase homolog 1) (reversible) (No1) (r_4261_REVNo1)
   2-oxoglutarate [mitochondrion] + L-cysteinylglycine [mitochondrion] + 1.634e-06 prot_P47016 [cytoplasm] => H2O [mitochondrion] + N-(4-oxoglutarate)-L-cysteinylglycine [mitochondrion]
   Genes: NIT2 [YJL126W]

413. Deaminated glutathione amidase (dGSH amidase) (EC 3.5.1.-) (Nitrilase homolog 1) (No1) (r_4261No1)
   H2O [mitochondrion] + N-(4-oxoglutarate)-L-cysteinylglycine [mitochondrion] + 1.634e-06 prot_P47016 [cytoplasm] => 2-oxoglutarate [mitochondrion] + L-cysteinylglycine [mitochondrion]
   Genes: NIT2 [YJL126W]

414. L-alanine transport (reversible) (r_1183_REV)
   H+ [cytoplasm] + L-alanine [cytoplasm] => H+ [extracellular] + L-alanine [extracellular]
   Genes: BAP2 [YBR068C] or AGP1 [YCL025C] or BAP3 [YDR046C] or GAP1 [YKR039W] or TAT2 [YOL020W] or PUT4 [YOR348C] or DIP5 [YPL265W]

415. L-alanine transport (r_1183)
   H+ [extracellular] + L-alanine [extracellular] => H+ [cytoplasm] + L-alanine [cytoplasm]
   Genes: BAP2 [YBR068C] or AGP1 [YCL025C] or BAP3 [YDR046C] or GAP1 [YKR039W] or TAT2 [YOL020W] or PUT4 [YOR348C] or DIP5 [YPL265W]

416. D-ribulose 5-phosphate,D-glyceraldehyde 3-phosphate pyridoxal 5-phosphate-lyase (No2) (r_4212No2)
   pmet_r_4212 + 0.0021872 prot_P53824 => H+ + 3 H2O + L-glutamate + phosphate + pyridoxal 5'-phosphate  (cytoplasm)
   Genes: SNZ2 [YNL333W]

417. L-glutamine transport (r_1197)
   H+ [vacuole] + L-glutamine [cytoplasm] => H+ [cytoplasm] + L-glutamine [vacuole]
   Genes: AVT1 [YJR001W]

418. L-glutamine transport (r_1892)
   L-glutamine [cytoplasm] => L-glutamine [nucleus]

419. L-glutamine transport (reversible) (r_1892_REV)
   L-glutamine [nucleus] => L-glutamine [cytoplasm]

420. L-glutamine transport (r_4615)
   L-glutamine [cytoplasm] => L-glutamine [mitochondrion]
   Note: NOTES: added after Gapfilling (PR #185); seed:rxn08625; unknown transporter

421. L-glutamine transport (reversible) (r_4615_REV)
   L-glutamine [mitochondrion] => L-glutamine [cytoplasm]
   Note: NOTES: added after Gapfilling (PR #185); seed:rxn08625; unknown transporter

422. L-glutamine transport (reversible) (r_1199_REV)
   H+ [cytoplasm] + L-glutamine [cytoplasm] => H+ [extracellular] + L-glutamine [extracellular]
   Genes: AGP1 [YCL025C] or GNP1 [YDR508C] or GAP1 [YKR039W] or DIP5 [YPL265W]

423. L-glutamine transport (r_1199)
   H+ [extracellular] + L-glutamine [extracellular] => H+ [cytoplasm] + L-glutamine [cytoplasm]
   Genes: AGP1 [YCL025C] or GNP1 [YDR508C] or GAP1 [YKR039W] or DIP5 [YPL265W]

424. glutaminase (arm) (arm_r_0475)
   H2O + L-glutamine => pmet_r_0475  (cytoplasm)
   Genes: SNO3 [YFL060C] or SNO2 [YNL334C]

425. glutaminase (No1) (r_0475No1)
   pmet_r_0475 + 4.4452e-08 prot_P43544 => ammonium + L-glutamate  (cytoplasm)
   Genes: SNO3 [YFL060C]

426. glutaminase (No2) (r_0475No2)
   pmet_r_0475 + 4.4452e-08 prot_P53823 => ammonium + L-glutamate  (cytoplasm)
   Genes: SNO2 [YNL334C]

427. Glutamyl-tRNA(Gln) amidotransferase subunit B, mitochondrial (Glu-AdT subunit B) (EC 6.3.5.-) (Cytochrome c oxidase assembly factor PET112) (No1) (r_4155No1)
   ATP [mitochondrion] + H2O [mitochondrion] + L-glutamyl-tRNA(Gln) [mitochondrion] + L-glutamine [mitochondrion] + 4.3403e-05 prot_P33893 [cytoplasm] => ADP [mitochondrion] + H+ [mitochondrion] + L-glutamate [mitochondrion] + phosphate [mitochondrion] + Gln-tRNA(Gln) [mitochondrion]
   Genes: PET112 [YBL080C]

428. D-ribulose 5-phosphate,D-glyceraldehyde 3-phosphate pyridoxal 5-phosphate-lyase (reversible) (No2) (r_4212_REVNo2)
   0.0021872 prot_P53824 + pmet_r_4212_REV => D-ribulose 5-phosphate + glyceraldehyde 3-phosphate + L-glutamine  (cytoplasm)
   Genes: SNZ2 [YNL333W]

429. D-ribose 5-phosphate,D-glyceraldehyde 3-phosphate pyridoxal 5-phosphate-lyase (glutamine-hydrolyzing) (No2) (r_4211No2)
   4.4452e-08 prot_P53823 + pmet_r_4211 => H+ + 3 H2O + L-glutamate + phosphate + pyridoxal 5'-phosphate  (cytoplasm)
   Genes: SNO2 [YNL334C]

430. D-ribose 5-phosphate,D-glyceraldehyde 3-phosphate pyridoxal 5-phosphate-lyase (glutamine-hydrolyzing) (reversible) (No2) (r_4211_REVNo2)
   4.4452e-08 prot_P53823 + pmet_r_4211_REV => glyceraldehyde 3-phosphate + L-glutamine + aldehydo-D-ribose 5-phosphate  (cytoplasm)
   Genes: SNO2 [YNL334C]

431. Pyridoxine:NADP+ 4-oxidoreductase (reversible) (No1) (r_4330_REVNo1)
   H+ + NADPH + pyridoxal + 2.3641e-06 prot_Q06494 => NADP(+) + pyridoxine  (cytoplasm)
   Genes: YPR127W

432. NADPH2:quinone oxidoreductase (reversible) (No1) (r_4158_REVNo1)
   NADP(+) + 2 1,4-benzosemiquinone + 6.6613e-05 prot_P38230 => H+ + NADPH + 2 quinone  (cytoplasm)
   Genes: ZTA1 [YBR046C]

433. NADPH2:quinone oxidoreductase (No1) (r_4158No1)
   H+ + NADPH + 2 quinone + 6.6613e-05 prot_P38230 => NADP(+) + 2 1,4-benzosemiquinone  (cytoplasm)
   Genes: ZTA1 [YBR046C]

434. Fe(II):NADP+ oxidoreductase (reversible) (arm) (arm_r_4275_REV)
   H+ + 2 iron(2+) + NADP(+) => pmet_r_4275_REV  (cytoplasm)
   Genes: FRE8 [YLR047C] or FRE2 [YKL220C] or FRE1 [YLR214W] or FRE4 [YNR060W] or FRE7 [YOL152W] or FRE3 [YOR381W] or FRE5 [YOR384W]

435. Fe(II):NADP+ oxidoreductase (reversible) (No1) (r_4275_REVNo1)
   3.3711e-05 prot_Q12209 [cytoplasm] + pmet_r_4275_REV [cytoplasm] => NADPH [cytoplasm] + 2 iron(3+) [extracellular]
   Genes: FRE8 [YLR047C]

436. Fe(II):NADP+ oxidoreductase (arm) (arm_r_4275)
   NADPH [cytoplasm] + 2 iron(3+) [extracellular] => pmet_r_4275 [cytoplasm]
   Genes: FRE8 [YLR047C] or FRE2 [YKL220C] or FRE1 [YLR214W] or FRE4 [YNR060W] or FRE7 [YOL152W] or FRE3 [YOR381W] or FRE5 [YOR384W]

437. Fe(II):NADP+ oxidoreductase (No1) (r_4275No1)
   pmet_r_4275 + 7.0862e-05 prot_Q12209 => H+ + 2 iron(2+) + NADP(+)  (cytoplasm)
   Genes: FRE8 [YLR047C]

438. iron (II) transport (r_1179)
   iron(2+) [cytoplasm] => iron(2+) [mitochondrion]
   Genes: MRS3 [YJL133W] or MRS4 [YKR052C]

439. Fe(II):oxygen oxidoreductase; Fe2+:oxygen oxidoreductase (No1) (r_4217No1)
   4 H+ [mitochondrion] + 4 iron(2+) [mitochondrion] + oxygen [mitochondrion] + 0.00012626 prot_Q07540 [cytoplasm] => 2 H2O [mitochondrion] + 4 iron(3+) [mitochondrion]
   Genes: YFH1 [YDL120W]

440. Fe(II):oxygen oxidoreductase; Fe2+:oxygen oxidoreductase (reversible) (No1) (r_4217_REVNo1)
   2 H2O [mitochondrion] + 4 iron(3+) [mitochondrion] + 0.00012626 prot_Q07540 [cytoplasm] => 4 H+ [mitochondrion] + 4 iron(2+) [mitochondrion] + oxygen [mitochondrion]
   Genes: YFH1 [YDL120W]

441. Fe(II):NADP+ oxidoreductase (reversible) (No1) (r_4276_REVNo1)
   H+ [cytoplasm] + 2 iron(2+) [cytoplasm] + NADP(+) [cytoplasm] + 0.00013889 prot_Q12473 [cytoplasm] => NADPH [cytoplasm] + 2 iron(3+) [vacuole]
   Genes: FRE6 [YLL051C]

442. Fe(II):NADP+ oxidoreductase (No1) (r_4276No1)
   NADPH [cytoplasm] + 2 iron(3+) [vacuole] + 0.00013889 prot_Q12473 [cytoplasm] => H+ [cytoplasm] + 2 iron(2+) [cytoplasm] + NADP(+) [cytoplasm]
   Genes: FRE6 [YLL051C]

443. Fe(II):NADP+ oxidoreductase (No2) (r_4275No2)
   pmet_r_4275 + 0.00013889 prot_P36033 => H+ + 2 iron(2+) + NADP(+)  (cytoplasm)
   Genes: FRE2 [YKL220C]

444. Fe(II):NADP+ oxidoreductase (No3) (r_4275No3)
   pmet_r_4275 + 0.00013889 prot_P32791 => H+ + 2 iron(2+) + NADP(+)  (cytoplasm)
   Genes: FRE1 [YLR214W]

445. Fe(II):NADP+ oxidoreductase (No4) (r_4275No4)
   pmet_r_4275 + 0.00013889 prot_P53746 => H+ + 2 iron(2+) + NADP(+)  (cytoplasm)
   Genes: FRE4 [YNR060W]

446. Fe(II):NADP+ oxidoreductase (No5) (r_4275No5)
   pmet_r_4275 + 0.00013889 prot_Q12333 => H+ + 2 iron(2+) + NADP(+)  (cytoplasm)
   Genes: FRE7 [YOL152W]

447. Fe(II):NADP+ oxidoreductase (No6) (r_4275No6)
   pmet_r_4275 + 0.00013889 prot_Q08905 => H+ + 2 iron(2+) + NADP(+)  (cytoplasm)
   Genes: FRE3 [YOR381W]

448. Fe(II):NADP+ oxidoreductase (No7) (r_4275No7)
   pmet_r_4275 + 0.00013889 prot_Q08908 => H+ + 2 iron(2+) + NADP(+)  (cytoplasm)
   Genes: FRE5 [YOR384W]

449. Fe(II):NADP+ oxidoreductase (reversible) (No2) (r_4275_REVNo2)
   0.00013889 prot_P36033 [cytoplasm] + pmet_r_4275_REV [cytoplasm] => NADPH [cytoplasm] + 2 iron(3+) [extracellular]
   Genes: FRE2 [YKL220C]

450. Fe(II):NADP+ oxidoreductase (reversible) (No3) (r_4275_REVNo3)
   0.00013889 prot_P32791 [cytoplasm] + pmet_r_4275_REV [cytoplasm] => NADPH [cytoplasm] + 2 iron(3+) [extracellular]
   Genes: FRE1 [YLR214W]

451. Fe(II):NADP+ oxidoreductase (reversible) (No4) (r_4275_REVNo4)
   0.00013889 prot_P53746 [cytoplasm] + pmet_r_4275_REV [cytoplasm] => NADPH [cytoplasm] + 2 iron(3+) [extracellular]
   Genes: FRE4 [YNR060W]

452. Fe(II):NADP+ oxidoreductase (reversible) (No5) (r_4275_REVNo5)
   0.00013889 prot_Q12333 [cytoplasm] + pmet_r_4275_REV [cytoplasm] => NADPH [cytoplasm] + 2 iron(3+) [extracellular]
   Genes: FRE7 [YOL152W]

453. Fe(II):NADP+ oxidoreductase (reversible) (No6) (r_4275_REVNo6)
   0.00013889 prot_Q08905 [cytoplasm] + pmet_r_4275_REV [cytoplasm] => NADPH [cytoplasm] + 2 iron(3+) [extracellular]
   Genes: FRE3 [YOR381W]

454. Fe(II):NADP+ oxidoreductase (reversible) (No7) (r_4275_REVNo7)
   0.00013889 prot_Q08908 [cytoplasm] + pmet_r_4275_REV [cytoplasm] => NADPH [cytoplasm] + 2 iron(3+) [extracellular]
   Genes: FRE5 [YOR384W]

455. pyridoxine symport (reversible) (r_1253_REV)
   H+ [cytoplasm] + pyridoxine [cytoplasm] => H+ [extracellular] + pyridoxine [extracellular]
   Genes: TPN1 [YGL186C]

456. pyridoxine symport (r_1253)
   H+ [extracellular] + pyridoxine [extracellular] => H+ [cytoplasm] + pyridoxine [cytoplasm]
   Genes: TPN1 [YGL186C]

457. xylitol transport (reversible) (r_2105_REV)
   xylitol [cytoplasm] => xylitol [extracellular]
   Genes: HXT15 [YDL245C] or FPS1 [YLL043W]

458. xylitol transport (r_2105)
   xylitol [extracellular] => xylitol [cytoplasm]
   Genes: HXT15 [YDL245C] or FPS1 [YLL043W]

459. glycoaldehyde transport (r_1812)
   glycolaldehyde [cytoplasm] => glycolaldehyde [mitochondrion]

460. glycoaldehyde transport (reversible) (r_1812_REV)
   glycolaldehyde [mitochondrion] => glycolaldehyde [cytoplasm]

461. glycoaldehyde transport (reversible) (r_1813_REV)
   glycolaldehyde [cytoplasm] => glycolaldehyde [extracellular]

462. glycoaldehyde transport (r_1813)
   glycolaldehyde [extracellular] => glycolaldehyde [cytoplasm]

463. sulfite transport (r_1267)
   sulphite [cytoplasm] => sulphite [extracellular]
   Genes: SSU1 [YPL092W]

464. sulphite transport (r_4626)
   sulphite [cytoplasm] => sulphite [mitochondrion]
   Note: NOTES: added after Gapfilling (PR #185); seed:rxn09260; unknown transporter

465. sulphite transport (reversible) (r_4626_REV)
   sulphite [mitochondrion] => sulphite [cytoplasm]
   Note: NOTES: added after Gapfilling (PR #185); seed:rxn09260; unknown transporter

466. thiosulfate:cyanide sulfurtranserase (reversible) (arm) (arm_r_4326_REV)
   2 H+ + sulphite + thiocyanate => pmet_r_4326_REV  (mitochondrion)
   Genes: TUM1 [YOR251C] or RDL1 [YOR285W] or RDL2 [YOR286W]

467. thiosulfate:cyanide sulfurtranserase (reversible) (No1) (r_4326_REVNo1)
   5.144e-06 prot_Q08686 [cytoplasm] + pmet_r_4326_REV [mitochondrion] => hydrogen cyanide [mitochondrion] + thiosulfate [mitochondrion]
   Genes: TUM1 [YOR251C]

468. thiosulfate:cyanide sulfurtranserase (arm) (arm_r_4326)
   hydrogen cyanide + thiosulfate => pmet_r_4326  (mitochondrion)
   Genes: TUM1 [YOR251C] or RDL1 [YOR285W] or RDL2 [YOR286W]

469. thiosulfate:cyanide sulfurtranserase (No1) (r_4326No1)
   pmet_r_4326 [mitochondrion] + 2.5961e-05 prot_Q08686 [cytoplasm] => 2 H+ [mitochondrion] + sulphite [mitochondrion] + thiocyanate [mitochondrion]
   Genes: TUM1 [YOR251C]

470. thiosulfate:cyanide sulfurtranserase (No2) (r_4326No2)
   pmet_r_4326 [mitochondrion] + 2.5961e-05 prot_Q12305 [cytoplasm] => 2 H+ [mitochondrion] + sulphite [mitochondrion] + thiocyanate [mitochondrion]
   Genes: RDL1 [YOR285W]

471. thiosulfate:cyanide sulfurtranserase (No3) (r_4326No3)
   pmet_r_4326 [mitochondrion] + 2.5961e-05 prot_Q08742 [cytoplasm] => 2 H+ [mitochondrion] + sulphite [mitochondrion] + thiocyanate [mitochondrion]
   Genes: RDL2 [YOR286W]

472. thiosulfate transport (reversible) (r_4625_REV)
   thiosulfate [mitochondrion] => thiosulfate [cytoplasm]
   Note: NOTES: added after Gapfilling (PR #185); rhea:32807; unknown transporter

473. thiosulfate:ferricytochrome-c oxidoreductase (r_4382), EC 1.8.2.2
   2 ferricytochrome c [mitochondrion] + 2 thiosulfate [cytoplasm] => 2 ferrocytochrome c [mitochondrion] + tetrathionate [cytoplasm]
   Note: NOTES: added after the Biolog update (PR #149); R00029;tetrathionate_S Source | MetaNetX ID curated (PR #220) | KEGG ID curated (PR #220) | model.S(2597,3743) curated (PR #222) | model.S(2598,3743) curated (PR #222)

474. thiosulfate:ferricytochrome-c oxidoreductase (reversible) (r_4382_REV), EC 1.8.2.2
   2 ferrocytochrome c [mitochondrion] + tetrathionate [cytoplasm] => 2 ferricytochrome c [mitochondrion] + 2 thiosulfate [cytoplasm]
   Note: NOTES: added after the Biolog update (PR #149); R00029;tetrathionate_S Source | MetaNetX ID curated (PR #220) | KEGG ID curated (PR #220) | model.S(2597,3743) curated (PR #222) | model.S(2598,3743) curated (PR #222)

475. thiosulfate transport (r_4625)
   thiosulfate [cytoplasm] => thiosulfate [mitochondrion]
   Note: NOTES: added after Gapfilling (PR #185); rhea:32807; unknown transporter

476. thiosulfate transport (reversible) (r_4462_REV)
   thiosulfate [cytoplasm] => thiosulfate [extracellular]
   Note: NOTES: added after the Biolog update (PR #149); rhea:32807;thiosulfate_S Source

477. thiosulfate transport (r_4462)
   thiosulfate [extracellular] => thiosulfate [cytoplasm]
   Note: NOTES: added after the Biolog update (PR #149); rhea:32807;thiosulfate_S Source

478. etrathionate transport via diffusion (reversible) (r_4383_REV)
   tetrathionate [cytoplasm] => tetrathionate [extracellular]
   Note: NOTES: added after the Biolog update (PR #149); bigg:TETtex;tetrathionate_S Source

479. etrathionate transport via diffusion (r_4383)
   tetrathionate [extracellular] => tetrathionate [cytoplasm]
   Note: NOTES: added after the Biolog update (PR #149); bigg:TETtex;tetrathionate_S Source

480. thiosulfate:cyanide sulfurtranserase (reversible) (No2) (r_4326_REVNo2)
   5.144e-06 prot_Q12305 [cytoplasm] + pmet_r_4326_REV [mitochondrion] => hydrogen cyanide [mitochondrion] + thiosulfate [mitochondrion]
   Genes: RDL1 [YOR285W]

481. thiosulfate:cyanide sulfurtranserase (reversible) (No3) (r_4326_REVNo3)
   5.144e-06 prot_Q08742 [cytoplasm] + pmet_r_4326_REV [mitochondrion] => hydrogen cyanide [mitochondrion] + thiosulfate [mitochondrion]
   Genes: RDL2 [YOR286W]

482. fumarate reductase (No1) (r_0454No1)
   FADH2 [mitochondrion] + fumarate [mitochondrion] + 1.8038e-05 prot_P32614 [cytoplasm] => FAD [mitochondrion] + H+ [mitochondrion] + succinate [mitochondrion]
   Genes: FRD1 [YEL047C]

483. succinate:NAD+ oxidoreductase (No1) (r_4264No1)
   fumarate [mitochondrion] + H+ [mitochondrion] + NADH [mitochondrion] + 4.2215e-07 prot_P21375 [cytoplasm] => NAD [mitochondrion] + succinate [mitochondrion]
   Genes: OSM1 [YJR051W]

484. 2-keto-4-methylthiobutyrate transamination (No2) (r_0026No2)
   pmet_r_0026 + 2.584e-07 prot_P47176 => 2-oxoglutarate + L-methionine  (cytoplasm)
   Genes: BAT2 [YJR148W]

485. 2-keto-4-methylthiobutyrate transamination (No3) (r_0026No3)
   2.3148e-07 prot_P53090 + pmet_r_0026 => 2-oxoglutarate + L-methionine  (cytoplasm)
   Genes: ARO8 [YGL202W]

486. 2-keto-4-methylthiobutyrate transamination (No4) (r_0026No4)
   pmet_r_0026 + 1.8038e-07 prot_P38840 => 2-oxoglutarate + L-methionine  (cytoplasm)
   Genes: ARO9 [YHR137W]

487. 3-Oxopropanoate:NAD+ oxidoreductase (decarboxylating, CoA-acetylating) (r_4573), EC 1.2.1.-, 1.2.1.18, 1.2.1.27
   CoA + NAD + 3-oxopropanoate => acetyl-CoA + CO2 + NADH  (cytoplasm)
   Note: NOTES: metabolites observed in metabolomics data (PR #156)

488. diamine transaminase (No1) (r_1739No1)
   acetyl-CoA + spermine + 0.00017361 prot_Q12447 => CoA + H+ + N(1)-acetylspermine  (cytoplasm)
   Genes: PAA1 [YDR071C]

489. D-amino-acid N-acetyltransferase HPA3 (DNT) (EC 2.3.1.36) (EC 2.3.1.48) (Histone and other protein acetyltransferase 3) (No1) (r_4340No1)
   acetyl-CoA + [protein]-L-lysine + 0.00017361 prot_P39979 => CoA + H+ + [protein]-N(6)-acetyl-L-lysine  (cytoplasm)
   Genes: HPA3 [YEL066W]

490. D-amino-acid N-acetyltransferase HPA3 (DNT) (EC 2.3.1.36) (EC 2.3.1.48) (Histone and other protein acetyltransferase 3) (reversible) (No1) (r_4340_REVNo1)
   CoA + H+ + [protein]-N(6)-acetyl-L-lysine + 0.00017361 prot_P39979 => acetyl-CoA + [protein]-L-lysine  (cytoplasm)
   Genes: HPA3 [YEL066W]

491. alcohol acetyltransferase (tyrosol) (arm) (arm_r_4687)
   acetyl-CoA + tyrosol => pmet_r_4687  (cytoplasm)
   Genes: ATF2 [YGR177C] or ATF1 [YOR377W] or EAT1 [YGR015C]

492. alcohol acetyltransferase (tyrosol) (No1) (r_4687No1)
   7.1408e-08 prot_P53296 + pmet_r_4687 => CoA + tyrosyl acetate  (cytoplasm)
   Genes: ATF2 [YGR177C]

493. tyrosyl acetate transport (r_4688)
   tyrosyl acetate [cytoplasm] => tyrosyl acetate [extracellular]
   Note: NOTES: added for FA ester pathways (PR #190)

494. alcohol acetyltransferase (tyrosol) (No2) (r_4687No2)
   7.1408e-08 prot_P40353 + pmet_r_4687 => CoA + tyrosyl acetate  (cytoplasm)
   Genes: ATF1 [YOR377W]

495. alcohol acetyltransferase (tyrosol) (No3) (r_4687No3)
   1.1574e-05 prot_P53208 + pmet_r_4687 => CoA + tyrosyl acetate  (cytoplasm)
   Genes: EAT1 [YGR015C]

496. alcohol acetyltransferase (methionol) (arm) (arm_r_4690)
   acetyl-CoA + methionol => pmet_r_4690  (cytoplasm)
   Genes: ATF2 [YGR177C] or ATF1 [YOR377W] or EAT1 [YGR015C]

497. alcohol acetyltransferase (methionol) (No1) (r_4690No1)
   7.1408e-08 prot_P53296 + pmet_r_4690 => CoA + methionyl acetate  (cytoplasm)
   Genes: ATF2 [YGR177C]

498. methionyl acetate transport (r_4691)
   methionyl acetate [cytoplasm] => methionyl acetate [extracellular]
   Note: NOTES: added for FA ester pathways (PR #190)

499. alcohol acetyltransferase (methionol) (No2) (r_4690No2)
   7.1408e-08 prot_P40353 + pmet_r_4690 => CoA + methionyl acetate  (cytoplasm)
   Genes: ATF1 [YOR377W]

500. alcohol acetyltransferase (methionol) (No3) (r_4690No3)
   1.1574e-05 prot_P53208 + pmet_r_4690 => CoA + methionyl acetate  (cytoplasm)
   Genes: EAT1 [YGR015C]

501. alcohol acetyltransferase (propanol) (arm) (arm_r_4693)
   acetyl-CoA + propanol => pmet_r_4693  (cytoplasm)
   Genes: ATF2 [YGR177C] or ATF1 [YOR377W] or EAT1 [YGR015C]

502. alcohol acetyltransferase (propanol) (No1) (r_4693No1)
   7.1408e-08 prot_P53296 + pmet_r_4693 => CoA + propyl acetate  (cytoplasm)
   Genes: ATF2 [YGR177C]

503. propyl acetate transport (r_4694)
   propyl acetate [cytoplasm] => propyl acetate [extracellular]
   Note: NOTES: added for FA ester pathways (PR #190)

504. alcohol acetyltransferase (propanol) (No2) (r_4693No2)
   7.1408e-08 prot_P40353 + pmet_r_4693 => CoA + propyl acetate  (cytoplasm)
   Genes: ATF1 [YOR377W]

505. alcohol acetyltransferase (propanol) (No3) (r_4693No3)
   1.1574e-05 prot_P53208 + pmet_r_4693 => CoA + propyl acetate  (cytoplasm)
   Genes: EAT1 [YGR015C]

506. 3-oxopropanoate carboxy-lyase (r_4575), EC 4.1.1.-, 4.2.1.155
   H+ + 3-oxopropanoate => acetaldehyde + CO2  (cytoplasm)
   Note: NOTES: metabolites observed in metabolomics data (PR #156)

507. oxaloacetate carboxy-lyase (pyruvate-forming) (No1) (r_4185No1)
   H+ + oxaloacetate + 3.7037e-08 prot_P40011 => CO2 + pyruvate  (cytoplasm)
   Genes: YER010C

508. threo-3-hydroxy-L-aspartate ammonia-lyase (reversible) (No1) (r_4206_REVNo1)
   ammonium + oxaloacetate + 1.1871e-05 prot_P36007 => Threo-3-hydroxy-L-aspartate  (cytoplasm)
   Genes: SRY1 [YKL218C]

509. threo-3-hydroxy-L-aspartate ammonia-lyase (No1) (r_4206No1)
   Threo-3-hydroxy-L-aspartate + 1.1871e-05 prot_P36007 => ammonium + oxaloacetate  (cytoplasm)
   Genes: SRY1 [YKL218C]

510. 3-Oxalomalate transport via proton symport (reversible) (r_4422_REV)
   H+ [cytoplasm] + 3-oxalomalate(3-) [cytoplasm] => H+ [extracellular] + 3-oxalomalate(3-) [extracellular]
   Note: NOTES: added after the Biolog update (PR #149); seed:rxn12545;3-oxalomalate(3-)_C Source

511. 3-Oxalomalate transport via proton symport (r_4422)
   H+ [extracellular] + 3-oxalomalate(3-) [extracellular] => H+ [cytoplasm] + 3-oxalomalate(3-) [cytoplasm]
   Note: NOTES: added after the Biolog update (PR #149); seed:rxn12545;3-oxalomalate(3-)_C Source

512. citrate hydroxymutase (No1) (r_4262No1)
   citrate [mitochondrion] + 5.2411e-05 prot_P39533 [cytoplasm] => isocitrate [mitochondrion]
   Genes: ACO2 [YJL200C]

513. citrate hydroxymutase (reversible) (No1) (r_4262_REVNo1)
   isocitrate [mitochondrion] + 0.00025253 prot_P39533 [cytoplasm] => citrate [mitochondrion]
   Genes: ACO2 [YJL200C]

514. citrate transport (reversible) (r_1686_REV)
   citrate [cytoplasm] => citrate [extracellular]

515. citrate transport (r_1686)
   citrate [extracellular] => citrate [cytoplasm]

516. Phosphoenolpyruvate transport in via proton symport (reversible) (r_4455_REV)
   H+ [cytoplasm] + phosphoenolpyruvate [cytoplasm] => H+ [extracellular] + phosphoenolpyruvate [extracellular]
   Note: NOTES: added after the Biolog update (PR #149); seed:rxn05630;phosphoenolpyruvate_P Source

517. Phosphoenolpyruvate transport in via proton symport (r_4455)
   H+ [extracellular] + phosphoenolpyruvate [extracellular] => H+ [cytoplasm] + phosphoenolpyruvate [cytoplasm]
   Note: NOTES: added after the Biolog update (PR #149); seed:rxn05630;phosphoenolpyruvate_P Source

518. 2-aminobutyrate transport (reversible) (r_4356_REV)
   H+ [cytoplasm] + 2-aminobutanoate [cytoplasm] => H+ [extracellular] + 2-aminobutanoate [extracellular]
   Note: NOTES: added after the Biolog update (PR #149); 2-aminobutanoate_N Source

519. 2-aminobutyrate transport (r_4356)
   H+ [extracellular] + 2-aminobutanoate [extracellular] => H+ [cytoplasm] + 2-aminobutanoate [cytoplasm]
   Note: NOTES: added after the Biolog update (PR #149); 2-aminobutanoate_N Source

520. O-Succinyl-L-homoserine succinate-lyase (deaminating; 2-oxobutanoate-forming) (No2) (r_4274No2)
   2.2957e-06 prot_Q04533 + pmet_r_4274 => 2-oxobutanoate + ammonium + H+ + succinate  (cytoplasm)
   Genes: YML082W

521. O4-succinyl-L-homoserine:hydrogen sulfide S-(3-amino-3-carboxypropyl)transferase; O-succinyl-L-homoserine succinate-lyase (adding hydrogen sulfide) (reversible) (No2) (r_4484_REVNo2)
   2.2957e-06 prot_Q12198 + pmet_r_4484_REV => hydrogen sulfide + O-succinyl-L-homoserine  (cytoplasm)
   Genes: HSU1 [YLL058W]

522. O4-succinyl-L-homoserine:hydrogen sulfide S-(3-amino-3-carboxypropyl)transferase; O-succinyl-L-homoserine succinate-lyase (adding hydrogen sulfide) (reversible) (No3) (r_4484_REVNo3)
   2.2957e-06 prot_Q04533 + pmet_r_4484_REV => hydrogen sulfide + O-succinyl-L-homoserine  (cytoplasm)
   Genes: YML082W

523. O4-succinyl-L-homoserine:hydrogen sulfide S-(3-amino-3-carboxypropyl)transferase; O-succinyl-L-homoserine succinate-lyase (adding hydrogen sulfide) (No2) (r_4484No2)
   2.2957e-06 prot_Q12198 + pmet_r_4484 => L-homocysteine + succinate  (cytoplasm)
   Genes: HSU1 [YLL058W]

524. O4-succinyl-L-homoserine:hydrogen sulfide S-(3-amino-3-carboxypropyl)transferase; O-succinyl-L-homoserine succinate-lyase (adding hydrogen sulfide) (No3) (r_4484No3)
   2.2957e-06 prot_Q04533 + pmet_r_4484 => L-homocysteine + succinate  (cytoplasm)
   Genes: YML082W

525. L-cysteine:sulfur-acceptor sulfurtransferase (No1) (r_4173No1)
   (sulfur carrier)-H [mitochondrion] + L-cysteine [mitochondrion] + 0.00031928 prot_P25374 [cytoplasm] => L-alanine [mitochondrion] + (sulfur carrier)-SH [mitochondrion]
   Genes: NFS1 [YCL017C]

526. L-alanine transport (r_1874)
   L-alanine [mitochondrion] => L-alanine [cytoplasm]

527. L-cysteine:sulfur-acceptor sulfurtransferase (reversible) (No1) (r_4173_REVNo1)
   L-alanine [mitochondrion] + (sulfur carrier)-SH [mitochondrion] + 2.0261e-06 prot_P25374 [cytoplasm] => (sulfur carrier)-H [mitochondrion] + L-cysteine [mitochondrion]
   Genes: NFS1 [YCL017C]

528. serine O-acetyltransferase (No2) (r_0992No2)
   pmet_r_0992 + 0.00017361 prot_P12945 + 0.00017361 prot_P37293 => CoA + O-acetyl-L-serine  (cytoplasm)
   Genes: NAT1 [YDL040C] and NAT2 [YGR147C]

529. L-alanylglycine transport via proton antiport (reversible) (r_4473_REV)
   H+ [cytoplasm] + Ala-Gly [cytoplasm] => H+ [extracellular] + Ala-Gly [extracellular]
   Genes: DAL5 [YJR152W] or PTR2 [YKR093W]
   Note: NOTES: added after the Biolog update (PR #149); seed:rxn12625;Ala-Gly_N Source

530. L-alanylglycine transport via proton antiport (r_4473)
   H+ [extracellular] + Ala-Gly [extracellular] => H+ [cytoplasm] + Ala-Gly [cytoplasm]
   Genes: DAL5 [YJR152W] or PTR2 [YKR093W]
   Note: NOTES: added after the Biolog update (PR #149); seed:rxn12625;Ala-Gly_N Source

531. Methionine aminopeptidase 2 (MAP 2) (MetAP 2) (EC 3.4.11.18) (Peptidase M) (No2) (r_4156No2)
   pmet_r_4156 [vacuole] + 1.177e-05 prot_Q01662 [cytoplasm] => L-methionine [vacuole] + L-alanine [vacuole]
   Genes: MAP1 [YLR244C]

532. Met-Ala transport via proton symport (extracellular to cytosol) (reversible) (r_4448_REV)
   H+ [cytoplasm] + Met-Ala [cytoplasm] => H+ [extracellular] + Met-Ala [extracellular]
   Genes: DAL5 [YJR152W] or PTR2 [YKR093W]
   Note: NOTES: added after the Biolog update (PR #149); Met-Ala_N Source

533. Met-Ala transport via proton symport (extracellular to cytosol) (r_4448)
   H+ [extracellular] + Met-Ala [extracellular] => H+ [cytoplasm] + Met-Ala [cytoplasm]
   Genes: DAL5 [YJR152W] or PTR2 [YKR093W]
   Note: NOTES: added after the Biolog update (PR #149); Met-Ala_N Source

534. Methionine aminopeptidase 2 (MAP 2) (MetAP 2) (EC 3.4.11.18) (Peptidase M) (reversible) (No2) (r_4156_REVNo2)
   1.177e-05 prot_Q01662 [cytoplasm] + pmet_r_4156_REV [vacuole] => H2O [vacuole] + Met-Ala [vacuole]
   Genes: MAP1 [YLR244C]

535. N-Acetylmethionine transport via proton symport (reversible) (r_4427_REV)
   H+ [cytoplasm] + N(alpha)-acetyl-L-methionine [cytoplasm] => H+ [extracellular] + N(alpha)-acetyl-L-methionine [extracellular]
   Note: NOTES: added after the Biolog update (PR #149); seed:rxn12570;N(alpha)-acetyl-L-methionine_S Source

536. N-Acetylmethionine transport via proton symport (r_4427)
   H+ [extracellular] + N(alpha)-acetyl-L-methionine [extracellular] => H+ [cytoplasm] + N(alpha)-acetyl-L-methionine [cytoplasm]
   Note: NOTES: added after the Biolog update (PR #149); seed:rxn12570;N(alpha)-acetyl-L-methionine_S Source

537. alcohol acetyltransferase (ethanol) (No2) (r_0159No2)
   7.1408e-08 prot_P40353 + pmet_r_0159 => CoA + ethyl acetate  (cytoplasm)
   Genes: ATF1 [YOR377W]

538. Acetylcysteine transport via proton symport (reversible) (r_4381_REV)
   H+ [cytoplasm] + N-acetyl-L-cysteine [cytoplasm] => H+ [extracellular] + N-acetyl-L-cysteine [extracellular]
   Note: NOTES: added after the Biolog update (PR #149); seed:rxn12528;N-acetyl-L-cysteine_S Source

539. Acetylcysteine transport via proton symport (r_4381)
   H+ [extracellular] + N-acetyl-L-cysteine [extracellular] => H+ [cytoplasm] + N-acetyl-L-cysteine [cytoplasm]
   Note: NOTES: added after the Biolog update (PR #149); seed:rxn12528;N-acetyl-L-cysteine_S Source

540. spontaneous kynurenic acid to quinaldic acid (r_2113)
   2 H+ + NADPH + kynurenic acid => H2O + NADP(+) + quinaldic acid  (cytoplasm)
   Note: NOTES: MetaNetX ID curated (PR #220) | KEGG ID curated (PR #220) | model.S(951,848) curated (PR #222) | model.S(955,848) curated (PR #222) | model.S(610,848) curated (PR #222) | model.S(601,848) curated (PR #222)

541. spontaneous 2-amino-3-carboxymuconate-6-semialdehyde to quinolinate (r_2114)
   2-amino-3-carboxymuconate-6-semialdehyde => H+ + H2O + quinolinate  (cytoplasm)
   Note: NOTES: model.S(601,849) curated (PR #222)

542. quinolinate transport (r_2036)
   quinolinate [cytoplasm] => quinolinate [mitochondrion]

543. quinolinate transport (reversible) (r_2036_REV)
   quinolinate [mitochondrion] => quinolinate [cytoplasm]

544. lysoPA phosphatase (16:0), cytoplasm (r_3240)
   H2O + 1-acyl-sn-glycerol 3-phosphate (16:0) => 2 H+ + phosphate + 1-monoglyceride (16:0)  (cytoplasm)
   Genes: PHM8 [YER037W]
   Note: NOTES: model.S(601,1914) curated (PR #222)

545. lysoPA phosphatase (16:1), cytoplasm (r_3241)
   H2O + 1-acyl-sn-glycerol 3-phosphate (16:1) => 2 H+ + phosphate + 1-monoglyceride (16:1)  (cytoplasm)
   Genes: PHM8 [YER037W]
   Note: NOTES: model.S(601,1915) curated (PR #222)

546. lysoPA phosphatase (18:0), cytoplasm (r_3242)
   H2O + 1-acyl-sn-glycerol 3-phosphate (18:0) => 2 H+ + phosphate + 1-monoglyceride (18:0)  (cytoplasm)
   Genes: PHM8 [YER037W]
   Note: NOTES: model.S(601,1916) curated (PR #222)

547. lysoPA phosphatase (18:1), cytoplasm (r_3243)
   H2O + 1-acyl-sn-glycerol 3-phosphate (18:1) => 2 H+ + phosphate + 1-monoglyceride (18:1)  (cytoplasm)
   Genes: PHM8 [YER037W]
   Note: NOTES: model.S(601,1917) curated (PR #222)

548. raffinose invertase (r_4042)
   H2O + raffinose => D-fructose + melibiose  (extracellular)
   Note: NOTES: model.S(612,2007) curated (PR #222)

549. alpha-glucosidase (reversible) (r_4420_REV), EC 3.2.1.20
   D-fructose + D-glucose => H2O + turanose  (extracellular)
   Note: NOTES: added after the Biolog update (PR #149); sabiork:11699;turanose_C Source

550. alpha-glucosidase (r_4420), EC 3.2.1.20
   H2O + turanose => D-fructose + D-glucose  (extracellular)
   Note: NOTES: added after the Biolog update (PR #149); sabiork:11699;turanose_C Source

551. taurcholate via ABC system (r_1028)
   ATP [cytoplasm] + H2O [cytoplasm] + taurocholic acid [cytoplasm] => ADP [cytoplasm] + H+ [cytoplasm] + phosphate [cytoplasm] + taurocholic acid [vacuole]
   Genes: YBT1 [YLL048C]

552. 4-aminobutyrate transport (r_1101)
   gamma-aminobutyrate [extracellular] + H+ [extracellular] => gamma-aminobutyrate [cytoplasm] + H+ [cytoplasm]
   Genes: UGA4 [YDL210W] or PUT4 [YOR348C]

553. 5-aminolevulinate transport (r_1102)
   5-aminolevulinate [extracellular] + H+ [extracellular] => 5-aminolevulinate [cytoplasm] + H+ [cytoplasm]
   Genes: UGA4 [YDL210W]

554. 5-aminolevulinate transport (r_1622)
   5-aminolevulinate [cytoplasm] => 5-aminolevulinate [mitochondrion]

555. 5-aminolevulinate transport (reversible) (r_1622_REV)
   5-aminolevulinate [mitochondrion] => 5-aminolevulinate [cytoplasm]

556. adenine transport (r_1108)
   adenine [extracellular] + H+ [extracellular] => adenine [cytoplasm] + H+ [cytoplasm]
   Genes: FCY2 [YER056C] or FCY21 [YER060W] or FCY22 [YER060W-A] or TPN1 [YGL186C]

557. adenine transport (r_1640)
   adenine [cytoplasm] => adenine [mitochondrion]

558. adenine transport (reversible) (r_1640_REV)
   adenine [mitochondrion] => adenine [cytoplasm]

559. adenosine transport (r_1109)
   adenosine [extracellular] + H+ [extracellular] => adenosine [cytoplasm] + H+ [cytoplasm]
   Genes: FUN26 [YAL022C]

560. ADP/ATP transporter (r_1110)
   ADP [cytoplasm] + ATP [mitochondrion] => ADP [mitochondrion] + ATP [cytoplasm]
   Genes: PET9 [YBL030C] or AAC3 [YBR085W] or AAC1 [YMR056C]

561. ADP/ATP transporter (r_1111)
   ADP [peroxisome] + ATP [cytoplasm] + H+ [peroxisome] => ADP [cytoplasm] + ATP [peroxisome] + H+ [cytoplasm]
   Genes: ANT1 [YPR128C]

562. allantoate uniport (r_1113)
   allantoate [extracellular] => allantoate [cytoplasm]
   Genes: DAL5 [YJR152W]